Lipid A biosynthesis in Catenovulum sediminis WS1-A

Genome GCF_007289895.1 (Gammaproteobacteria); 9 of 9 orthologous groups present.

- LpxA, Acyl-[acyl carrier protein]--UDP-N-acetylglucosamine O-acyltransferase (COG1043; EC 2.3.1.129): FNT16_RS14610 (WP_143872269.1, 256 aa)
  a (3R)-hydroxyacyl-[ACP] + UDP-N-acetyl-alpha-D-glucosamine = a UDP-3-O-[(3R)-3-hydroxyacyl]-N-acetyl-alpha-D-glucosamine + holo-[ACP]
- LpxC, UDP-3-O-acyl-N-acetylglucosamine deacetylase (COG0774; EC 3.5.1.108): FNT16_RS08390 (WP_143871170.1, 303 aa)
  a UDP-3-O-[(3R)-3-hydroxyacyl]-N-acetyl-alpha-D-glucosamine + H2O = a UDP-3-O-[(3R)-3-hydroxyacyl]-alpha-D-glucosamine + acetate
- LpxD, UDP-3-O-[3-hydroxymyristoyl] glucosamine N-acyltransferase (COG1044; EC 2.3.1.191): FNT16_RS14600 (WP_143872267.1, 341 aa)
  a UDP-3-O-[(3R)-3-hydroxyacyl]-alpha-D-glucosamine + a (3R)-hydroxyacyl-[ACP] = a UDP-2-N,3-O-bis[(3R)-3-hydroxyacyl]-alpha-D-glucosamine + holo-[ACP] + H(+)
- LpxB, Lipid A disaccharide synthetase (COG0763; EC 2.4.1.182): FNT16_RS14615 (WP_143872270.1, 386 aa)
  a lipid X + a UDP-2-N,3-O-bis[(3R)-3-hydroxyacyl]-alpha-D-glucosamine = a lipid A disaccharide + UDP + H(+)
- LpxK, Tetraacyldisaccharide-1-P 4'-kinase (Lipid A 4'-kinase) (COG1663; EC 2.7.1.130): FNT16_RS00535 (WP_143869712.1, 338 aa)
  a lipid A disaccharide + ATP = a lipid IVA + ADP + H(+)
- KdsA, 3-deoxy-D-manno-octulosonic acid (KDO) 8-phosphate synthase (COG2877; EC 2.5.1.55): FNT16_RS00270 (WP_143869670.1, 284 aa)
  D-arabinose 5-phosphate + phosphoenolpyruvate + H2O = 3-deoxy-alpha-D-manno-2-octulosonate-8-phosphate + phosphate
- KdsB, CMP-2-keto-3-deoxyoctulosonic acid synthetase (COG1212; EC 2.7.7.38): FNT16_RS00525 (WP_143869710.1, 258 aa)
  3-deoxy-alpha-D-manno-oct-2-ulosonate + CTP = CMP-3-deoxy-beta-D-manno-octulosonate + diphosphate
- KdtA, 3-deoxy-D-manno-octulosonic-acid transferase (COG1519; EC 2.4.99.12;EC 2.4.99.13): FNT16_RS08250 (WP_143871143.1, 444 aa), FNT16_RS08300 (WP_246072472.1, 368 aa)
  a lipid IVA + CMP-3-deoxy-beta-D-manno-octulosonate = an alpha-Kdo-(2->6)-lipid IVA + CMP + H(+); an alpha-Kdo-(2->6)-lipid IVA + CMP-3-deoxy-beta-D-manno-octulosonate = an alpha-Kdo-(2->4)-alpha-Kdo-(2->6)-lipid IVA + CMP + H(+)
- LpxP, Palmitoleoyl-ACP: Kdo2-lipid-IV acyltransferase (COG1560; EC 2.3.1.242): FNT16_RS12165 (WP_143871835.1, 306 aa), FNT16_RS13915 (WP_143872138.1, 307 aa)
  (9Z)-hexadecenoyl-[ACP] + alpha-Kdo-(2->4)-alpha-Kdo-(2->6)-lipid IVA (E. coli) = (9Z)-hexadecenoyl-(Kdo)2-lipid IVA (E. coli) + holo-[ACP]
